One subsystem of EMBL GEMs Halalkalibacillus halophilus DSM 18494, a genome-scale metabolic model of Halalkalibacillus halophilus DSM 18494: 4 reactions and 6 genes.
The model file names no subsystems; reactions are grouped by the subsystem or pathway that their identifiers have in BiGG, VMH, KEGG or MetaCyc, so a group may be only a fragment of its pathway.

1. Alanine racemase, EC 5.1.1.1
   L-Alanine <-> D-Alanine  (cytosol)
   Genes: WP_027964884.1 or WP_084500723.1

2. L-asparaginase, EC 3.5.1.38
   L-Asparagine + H2O -> L-Aspartate + Ammonium  (cytosol)
   Genes: WP_027964482.1

3. Asparagine synthase (glutamine-hydrolysing), EC 6.3.5.4
   L-Aspartate + ATP + L-Glutamine + H2O -> AMP + L-Asparagine + L-Glutamate + H+ + Diphosphate  (cytosol)
   Genes: WP_027964387.1 or WP_027964935.1

4. Aspartate transaminase, EC 2.6.1.1
   2-Oxoglutarate + L-Aspartate <-> L-Glutamate + Oxaloacetate  (cytosol)
   Genes: WP_027963349.1

Genes: WP_027964884.1, WP_084500723.1, WP_027964482.1, WP_027964387.1, WP_027964935.1, WP_027963349.1

Subsystem: Alanine and Aspartate Metabolism